Organism: Rhodocytophaga rosea. Proteins placed by automatic annotation (unreviewed entries).

Sub-pathway: L-valine from pyruvate
Step 1 of 4: acetolactate synthase (EC 2.2.1.6). Genes: ilvB (GXP67_32420, A0A6C0GTZ2), ilvN (GXP67_32415, A0A6C0GUJ2)
  2 pyruvate + H(+) = (2S)-2-acetolactate + CO2 [RHEA:25249]
Step 3 of 4: dihydroxy-acid dehydratase (EC 4.2.1.9). Genes: ilvD (GXP67_32425, A0A6C0GT89)
  (2R,3R)-2,3-dihydroxy-3-methylpentanoate = (S)-3-methyl-2-oxopentanoate + H2O [RHEA:27694]
  (2R)-2,3-dihydroxy-3-methylbutanoate = 3-methyl-2-oxobutanoate + H2O [RHEA:24809]
Step 4 of 4: branched-chain-amino-acid transaminase (EC 2.6.1.42). Genes: ilvE (GXP67_32430, A0A6C0GSD5)
  L-isoleucine + 2-oxoglutarate = (S)-3-methyl-2-oxopentanoate + L-glutamate [RHEA:24801]
  L-valine + 2-oxoglutarate = 3-methyl-2-oxobutanoate + L-glutamate [RHEA:24813]
  L-leucine + 2-oxoglutarate = 4-methyl-2-oxopentanoate + L-glutamate [RHEA:18321]
Step 4 of 4: branched-chain-amino-acid transaminase (EC 2.6.1.42). Genes: GXP67_07330 (A0A6C0GFL4)
  L-valine + 2-oxoglutarate = 3-methyl-2-oxobutanoate + L-glutamate [RHEA:24813]
  L-leucine + 2-oxoglutarate = 4-methyl-2-oxopentanoate + L-glutamate [RHEA:18321]
  L-isoleucine + 2-oxoglutarate = (S)-3-methyl-2-oxopentanoate + L-glutamate [RHEA:24801]

Not placed at a step:
Other members. Genes: ilvC (GXP67_32410, A0A6C0GSD3)

Pathway: L-valine biosynthesis (amino-acid biosynthesis) in Rhodocytophaga rosea.
